Organism: Hordeum vulgare
Source: MapMan bin assignment (PLAZA 5.0)

Genes assigned to this bin (4):
Horvu_MOREX_5H01G740000, Horvu_MOREX_4H01G324400, Horvu_MOREX_1H01G318000, Horvu_MOREX_2H01G269900

MapMan bin: Vesicle trafficking > post-Golgi trafficking > coat protein recruiting > ARF-GTPase activation > class II ARF-GAP protein
Identifier: 22.3.2.3.2
Parent bin: Vesicle trafficking > post-Golgi trafficking > coat protein recruiting > ARF-GTPase activation
